# EFHD1
Organism: Homo sapiens

Predicted complexes listed under this subunit:
1. SCG5, EFHD1 [hu.MAP3]
2. OXNAD1, EFHD1 [hu.MAP]
3. SCG5, EFHD1, CHAC1 [hu.MAP3]
4. G2E3, EFHD1, PLAGL2 [hu.MAP3]
5. CSGALNACT1, SPRR4, EFHD1 [hu.MAP3]
6. UBFD1, ARPIN, CHAC2, FSD1, EFHD1 [hu.MAP]
7. ANXA9, CXADR, CLMN, EFHD1, PEMT [hu.MAP3]
8. SCG5, FABP4, EFHD1, CHAC1, RNF6 [hu.MAP3]
9. CLEC16A, WHAMM, RAB39B, OTUB2, EFHD1 [hu.MAP3]
10. PLP2, ATG9B, PLD5, ENGASE, EFHD1, SLC40A1, PEMT [hu.MAP3]
11. EEF1E1, ECE1, GMPPA, EFHD1, GMPPB [Compleat, NetworkBlast]
12. FABP7, ANXA9, PMEL, CAPN12, ENGASE, CLMN, EFHD1, SLC40A1, PEMT [hu.MAP3]